# Sulfur relay system - Sarcophilus harrisii (Tasmanian devil)
KEGG pathway shr04122
Organism: Sarcophilus harrisii (Tasmanian devil) (Eukaryotes > Animals > Mammals > other Metatheria)
The steps and any description are KEGG's general ones. This genome's genes are matched to them by orthology.
Class: Genetic Information Processing > Folding, sorting and degradation

Interactions and regulation (reference wiring, genes placed by orthology)
* Key: -> activation, -| inhibition, => induced expression, =| repressed expression, --- binding, -+- dissociation, ..> indirect effect, -/- lost interaction, ... state change.
* NFS1 -> TST/MPST
* TST/MPST -> MOCS3
* CTU1 -> CTU2
* NFS1 -> MOCS3
* URM1 -> MOCS3
* MOCS2 --- MOCS3

Genes
* NFS1 (100931095): cysteine desulfurase, mitochondrial [K04487; EC 2.8.1.7]
* TST (100931863): thiosulfate sulfurtransferase [K01011; EC 2.8.1.1, 2.8.1.2]
* MPST (100934720): 3-mercaptopyruvate sulfurtransferase isoform X1 [K01011; EC 2.8.1.1, 2.8.1.2]
* URM1 (100923825): ubiquitin-related modifier 1 [K12161]
* MOCS3 (100920510): adenylyltransferase and sulfurtransferase MOCS3 [K11996; EC 2.7.7.80, 2.8.1.11]
* CTU1 (105750162): cytoplasmic tRNA 2-thiolation protein 1 [K14168; EC 2.7.7.-]
* CTU2 (100933272): cytoplasmic tRNA 2-thiolation protein 2 isoform X1 [K14169]
* MOCS2 (100931199): molybdopterin synthase catalytic subunit [K03635; EC 2.8.1.12]
